Organism: Danio rerio

Inferred computationally, by protein orthology, from the curated human pathway; names of forms and residue numbers follow that pathway's proteins.

Steps in order:

Step 1. RHOV binds GTP
Equation: RHOV:GDP [plasma membrane] + GTP [cytosol] -> RHOV:GTP [plasma membrane] + GDP [cytosol]
Where:
  RHOV:GDP = complex of GDP, RHOV
  RHOV:GTP = complex of GTP, RHOV
References, PMID: 22339630, 9778532
Next: step 2

Step 2. RHOV binds effectors at the plasma membrane
Equation: RHOV:GTP [plasma membrane] + RHOV effectors [cytosol] -> RHOV:GTP:RHOV effectors [plasma membrane]
Where:
  RHOV effectors = any of PAK2 dimer, PAK6 (pak6b), cp110, CDC42, EPHA2 (epha2b), GIT1, IQGAP1 dimer, MYO9A (myo9aa), nck1b, Homologues of NCK2, PAK4, PARD6A, PARD6B, PEAK1, PIK3R1, SH3RF1, SPTAN1, tpm4b, TXNL1, VANGL1, wasla
  PAK2 dimer = complex of 2 PAK2 (pak2a)
  IQGAP1 dimer = complex of 2 IQGAP1
  Homologues of NCK2 = any of nck2a, nck2b
  RHOV:GTP:RHOV effectors = complex of RHOV:GTP, RHOV effectors
References, PMID: 17355222, 22339630, 31871319, 9778532, 14521508

Participating genes (23): A0A0R4I9S3, A3QJU6, X1WGC5, epha2b, git1, iqgap1, myo9aa, nck1b, nck2a, nck2b, pak2a, pak4, pak6b, pard6a, pard6b, pik3r1, rhov, sh3rf1, sptan1, tpm4b, txnl1, vangl1, wasla

Pathway: RHOV GTPase cycle
Reactome R-DRE-9013424

Parent pathway: RHO GTPase cycle

References, PMID: 20405038, 17761159, 26555387, 24388711, 18351666, 31956375, 33767988, 29189096, 33195688, 25354898, 21686277, 27707839